Burkholderia contaminans LMG 23361
==================================

Carbohydrate-active enzymes of this genome, by CAZy family (locus or protein name [GenBank protein]).
Taxonomy ID: 488447
Lineage: cellular organisms; Bacteria; Pseudomonadati; Pseudomonadota; Betaproteobacteria; Burkholderiales; Burkholderiaceae; Burkholderia; Burkholderia cepacia complex
Glycoside Hydrolases (GH) in 55 proteins; GlycosylTransferases (GT) in 82 proteins; Polysaccharide Lyases (PL) in 3 proteins; Carbohydrate Esterases (CE) in 7 proteins; Auxiliary Activitys (AA) in 1 proteins; Carbohydrate-Binding Modules (CBM) in 13 proteins

GH2 (1): LXE91_31555 [WFN20450.1]
GH3 (3): LXE91_10525 (NagZ) [WFN16168.1]; LXE91_37990 [WFN22474.1]; LXE91_31490 [WFN20438.1]
GH8 (1): LXE91_11845 (BcsZ) [WFN16404.1]
GH13 (1): LXE91_35965 (TreS) [WFN23278.1]
GH15 (1): LXE91_00570 [WFN17578.1]
GH18 (1): LXE91_37490 [WFN23291.1]
GH18+CBM5+CBM5 (1): LXE91_13825 [WFN16764.1]
GH19 (2): LXE91_30490 [WFN20258.1]; LXE91_19295 [WFN20854.1]
GH23 (7): LXE91_09540 [WFN15993.1]; LXE91_04190 [WFN18243.1]; LXE91_23020 [WFN21546.1]; LXE91_41450 [WFN23885.1]; LXE91_22805 [WFN21505.1]; LXE91_10910 [WFN19166.1]; LXE91_43415 [WFN24118.1]
GH23+CBM50+CBM50 (1): LXE91_11425 [WFN16326.1]
GH24 (1): LXE91_07245 [WFN18801.1]
GH31 (1): LXE91_31340 [WFN20408.1]
GH32 (1): LXE91_31895 [WFN20513.1]
GH37 (1): LXE91_21105 (TreA) [WFN21197.1]
GH42 (1): LXE91_25235 [WFN19280.1]
GH68 (1): LXE91_31900 [WFN20514.1]
GH71 (1): LXE91_26180 [WFN19460.1]
GH73 (1): LXE91_04100 (FlgJ) [WFN18227.1]
GH74 (1): LXE91_24990 [WFN19233.1]
GH87 (2): LXE91_21310 [WFN21234.1]; LXE91_31530 [WFN20445.1]
GH92 (3): LXE91_33575 [WFN22887.1]; LXE91_26445 [WFN19502.1]; LXE91_26450 [WFN19503.1]
GH102 (1): LXE91_07465 [WFN18845.1]
GH103 (1): LXE91_10095 (MltB) [WFN16088.1]
GH114 (1): LXE91_37480 [WFN22382.1]
GH166 (1): LXE91_35545 [WFN22026.1]
GH176 (1): LXE91_21450 [WFN21260.1]
GHnc (9): LXE91_11705 [WFN16377.1]; LXE91_18390 [WFN20691.1]; LXE91_40365 [WFN23388.1]; LXE91_42220 [WFN24007.1]; LXE91_29080 [WFN21983.1]; LXE91_05240 [WFN18439.1]; LXE91_42300 [WFN24083.1]; LXE91_20985 [WFN21174.1]; LXE91_15260 (MltG) [WFN17039.1]
GHnc+CE21 (1): LXE91_35510 [WFN23270.1]
GHnc+GH13 (1): LXE91_35960 [WFN22099.1]
GT1 (2): LXE91_14595 [WFN16911.1]; LXE91_28975 [WFN19979.1]
GT2 (14): LXE91_00490 [WFN17565.1]; LXE91_09325 [WFN15953.1]; LXE91_02760 [WFN17984.1]; LXE91_11870 (BcsA) [WFN16407.1]; LXE91_09170 [WFN15924.1]; LXE91_15095 [WFN17007.1]; LXE91_00485 [WFN17564.1]; LXE91_34715 [WFN23094.1]; LXE91_22475 [WFN21448.1]; LXE91_29625 [WFN20099.1]; LXE91_38235 [WFN22519.1]; LXE91_24790 [WFN21876.1]; LXE91_38260 [WFN22524.1]; LXE91_31035 (PgaC) [WFN20357.1]
GT2+GH26 (1): LXE91_20950 [WFN21167.1]
GT2+GT2 (2): LXE91_08695 [WFN19075.1]; LXE91_08690 [WFN19074.1]
GT2+GT2+GT4 (1): LXE91_08660 [WFN19068.1]
GT4 (21): LXE91_09275 [WFN15943.1]; LXE91_00300 [WFN17531.1]; LXE91_09320 [WFN15952.1]; LXE91_10650 [WFN16189.1]; LXE91_15220 [WFN17032.1]; LXE91_09280 [WFN15944.1]; LXE91_09285 [WFN15945.1]; LXE91_38250 [WFN22522.1]; LXE91_38215 [WFN22516.1]; LXE91_05825 [WFN18545.1]; LXE91_34230 [WFN23007.1]; LXE91_08635 [WFN19150.1]; LXE91_31500 [WFN22007.1]; LXE91_31545 [WFN20448.1]; LXE91_29640 [WFN20102.1]; LXE91_26200 [WFN19464.1]; LXE91_31595 (fragment) [WFN22008.1]; LXE91_29645 [WFN20103.1]; LXE91_25730 [WFN19376.1]; LXE91_26190 [WFN19462.1]; LXE91_35535 (PelF) [WFN22024.1]
GT4+GT4 (1): LXE91_30350 [WFN20233.1]
GT4+GT4+GT4 (1): LXE91_09260 [WFN15940.1]
GT4+GTnc (1): LXE91_05735 [WFN18529.1]
GT9 (6): LXE91_09340 (WaaC) [WFN15956.1]; LXE91_02025 (WaaF) [WFN17851.1]; LXE91_00500 [WFN17567.1]; LXE91_09710 (WaaC) [WFN16025.1]; LXE91_00505 [WFN19101.1]; LXE91_38255 [WFN22523.1]
GT19 (1): LXE91_16285 (LpxB) [WFN17221.1]
GT20 (3): LXE91_00820 (OtsA) [WFN17625.1]; LXE91_10640 (OtsA) [WFN16187.1]; LXE91_18410 (OtsA) [WFN20695.1]
GT21 (2): LXE91_10700 (HpnI) [WFN16199.1]; LXE91_22905 (HpnI) [WFN21525.1]
GT25 (1): LXE91_33660 [WFN22902.1]
GT28 (2): LXE91_22525 [WFN21456.1]; LXE91_07590 (MurG) [WFN18865.1]
GT30 (1): LXE91_09350 (WaaA) [WFN15958.1]
GT41 (3): LXE91_05775 [WFN18537.1]; LXE91_05770 [WFN18536.1]; LXE91_05765 [WFN18535.1]
GT51 (8): LXE91_15585 [WFN17096.1]; LXE91_06565 [WFN18675.1]; LXE91_23320 [WFN21602.1]; LXE91_17945 [WFN20609.1]; LXE91_22740 (PbpC) [WFN21492.1]; LXE91_24240 [WFN21771.1]; LXE91_07855 (MtgA) [WFN18915.1]; LXE91_19335 (PbpC) [WFN20861.1]
GT83 (1): LXE91_15080 [WFN17004.1]
GT104 (1): LXE91_10540 (EarP) [WFN16171.1]
GT107+GT107 (1): LXE91_08630 (fragment) [WFN19063.1]
GT119 (2): LXE91_07585 (FtsW) [WFN18864.1]; LXE91_04585 (RodA) [WFN18318.1]
GT121 (1): LXE91_00495 [WFN17566.1]
GTnc (3): LXE91_34225 [WFN23006.1]; LXE91_08765 [WFN19087.1]; LXE91_29630 [WFN20100.1]
PL5 (2): LXE91_34885 (fragment) [WFN23126.1]; LXE91_37900 [WFN22456.1]
PL7 (1): LXE91_28920 [WFN19968.1]
CE4 (2): LXE91_02805 [WFN17992.1]; LXE91_15680 (PuuE) [WFN17114.1]
CE4+GH153 (1): LXE91_31040 (PgaB) [WFN20358.1]
CE9 (1): LXE91_03105 (NagA) [WFN18047.1]
CE11 (2): LXE91_07625 (LpxC) [WFN18871.1]; LXE91_08725 [WFN19081.1]
AA10 (1): LXE91_37495 [WFN22384.1]
CBM32 (1): LXE91_22440 [WFN21442.1]
CBM48+GH13 (3): LXE91_35980 (TreZ) [WFN22102.1]; LXE91_35975 (GlgX) [WFN22101.1]; LXE91_35970 (GlgB) [WFN22100.1]
CBM50 (7): LXE91_11575 [WFN16354.1]; LXE91_15195 (LysM) [WFN17027.1]; LXE91_12125 [WFN16455.1]; LXE91_14895 [WFN16969.1]; LXE91_30030 [WFN20175.1]; LXE91_19560 [WFN20904.1]; LXE91_19200 [WFN20836.1]